Thiamine diphosphate biosynthesis in Photobacterium indicum

Class: Cofactor biosynthesis. Proteins placed by automatic annotation (unreviewed entries).

Sub-pathway: 4-methyl-5-(2-phosphoethyl)-thiazole from 5-(2-hydroxyethyl)-4-methylthiazole
Step 1 of 1: hydroxyethylthiazole kinase (EC 2.7.1.50). Genes: thiM (C9J47_20075, A0A2T3L4L4)
  5-(2-hydroxyethyl)-4-methylthiazole + ATP = 4-methyl-5-(2-phosphooxyethyl)-thiazole + ADP + H(+) [RHEA:24212]

Sub-pathway: thiamine phosphate from 4-amino-2-methyl-5-diphosphomethylpyrimidine and 4-methyl-5-(2-phosphoethyl)-thiazole
Step 1 of 1: thiamine phosphate synthase (EC 2.5.1.3). Genes: thiE (C9J47_16155, A0A2T3L655)
  2-[(2R,5Z)-2-carboxy-4-methylthiazol-5(2H)-ylidene]ethyl phosphate + 4-amino-2-methyl-5-(diphosphooxymethyl)pyrimidine + 2 H(+) = thiamine phosphate + CO2 + diphosphate [RHEA:47844]
  2-(2-carboxy-4-methylthiazol-5-yl)ethyl phosphate + 4-amino-2-methyl-5-(diphosphooxymethyl)pyrimidine + 2 H(+) = thiamine phosphate + CO2 + diphosphate [RHEA:47848]
  4-methyl-5-(2-phosphooxyethyl)-thiazole + 4-amino-2-methyl-5-(diphosphooxymethyl)pyrimidine + H(+) = thiamine phosphate + diphosphate [RHEA:22328]

Sub-pathway: thiamine diphosphate from thiamine phosphate
Step 1 of 1: thiamine-phosphate kinase (EC 2.7.4.16). Genes: thiL (C9J47_09995, A0A2T3LBW3)
  thiamine phosphate + ATP = thiamine diphosphate + ADP [RHEA:15913]

Not placed at a step:
Member: tRNA uracil 4-sulfurtransferase (EC 2.8.1.4). Genes: thiI (C9J47_09955, A0A2T3LBV4)
  [ThiI sulfur-carrier protein]-S-sulfanyl-L-cysteine + a uridine in tRNA + 2 reduced [2Fe-2S]-[ferredoxin] + ATP + H(+) = [ThiI sulfur-carrier protein]-L-cysteine + a 4-thiouridine in tRNA + 2 oxidized [2Fe-2S]-[ferredoxin] + AMP + diphosphate [RHEA:24176]
  [ThiS sulfur-carrier protein]-C-terminal Gly-Gly-AMP + S-sulfanyl-L-cysteinyl-[cysteine desulfurase] + AH2 = [ThiS sulfur-carrier protein]-C-terminal-Gly-aminoethanethioate + L-cysteinyl-[cysteine desulfurase] + A + AMP + 2 H(+) [RHEA:43340]
Member: phosphomethylpyrimidine synthase (EC 4.1.99.17). Genes: thiC (C9J47_16150, A0A2T3L625)
  5-amino-1-(5-phospho-beta-D-ribosyl)imidazole + S-adenosyl-L-methionine = 4-amino-2-methyl-5-(phosphooxymethyl)pyrimidine + CO + 5'-deoxyadenosine + formate + L-methionine + 3 H(+) [RHEA:24840]
Member: thiazole synthase (EC 2.8.1.10). Genes: thiG (C9J47_16170, A0A2T3L633)
  [ThiS sulfur-carrier protein]-C-terminal-Gly-aminoethanethioate + 2-iminoacetate + 1-deoxy-D-xylulose 5-phosphate = [ThiS sulfur-carrier protein]-C-terminal Gly-Gly + 2-[(2R,5Z)-2-carboxy-4-methylthiazol-5(2H)-ylidene]ethyl phosphate + 2 H2O + H(+) [RHEA:26297]
Other members. Genes: thiD (C9J47_18265, A0A2T3L5R9)
